External stimuli response > toxic compounds > arsenic > glutathione-mediated detoxification > phytochelatin synthase (PCS)
Anthoceros agrestis, MapMan bin assignment (PLAZA 5.0)

Identifier: 26.7.2.3.1
Parent bin: External stimuli response > toxic compounds > arsenic > glutathione-mediated detoxification

Genes assigned to this bin (1):
- AagrBONN_evm.TU.Sc2ySwM_228.4251
